Organism: Mus musculus
Source: Rat Genome Database disease ontology annotations
Further genes annotated only to more specific terms: 11838
Evidence codes: ISO sequence orthology

Genes annotated directly (8):
- Apc (APC, WNT signaling pathway regulator): ISO PMID:9369932
- Cyp1a1 (cytochrome P450, family 1, subfamily a, polypeptide 1): ISO PMID:19168589
- Ghsr (growth hormone secretagogue receptor): ISO from CTD PMID:18064392
- Msh3 (mutS homolog 3): ISO PMID:9401011
- Msh6 (mutS homolog 6): ISO PMID:9401011
- Runx3 (runt related transcription factor 3): ISO PMID:15471559
- Slco1b2 (solute carrier organic anion transporter family, member 1b2): severity, ISO PMID:25611302
- Tyms (thymidylate synthase): ISO from CTD PMID:18281538

Disease: Digestive System Neoplasms
Tumors or cancer of the DIGESTIVE SYSTEM.
Identifier: DOID:9004351
Synonyms: Digestive System Neoplasm
Parent terms: is a gastrointestinal system disease; is a Neoplasms by Site
Child terms with annotated genes: Peritoneal Neoplasms (19); Pancreatic Neoplasms (2263); Gastrointestinal Neoplasms (11576)
